(R)-pantothenate biosynthesis in Candidatus Pantoea carbekii

Class: Cofactor biosynthesis. Proteins placed by automatic annotation (unreviewed entries).

Sub-pathway: (R)-pantoate from 3-methyl-2-oxobutanoate
Step 1 of 2: 3-methyl-2-oxobutanoate hydroxymethyltransferase (EC 2.1.2.11). Genes: panB (HHS_04580, U3U9E1)
  (6R)-5,10-methylene-5,6,7,8-tetrahydrofolate + 3-methyl-2-oxobutanoate + H2O = 2-dehydropantoate + (6S)-5,6,7,8-tetrahydrofolate [RHEA:11824]

Sub-pathway: (R)-pantothenate from (R)-pantoate and beta-alanine
Step 1 of 1: pantoate--beta-alanine ligase (AMP-forming) (EC 6.3.2.1). Genes: panC (HHS_04590, U3U7X7)
  (R)-pantoate + beta-alanine + ATP = (R)-pantothenate + AMP + diphosphate + H(+) [RHEA:10912]
